Organism: Schizopora paradoxa. Proteins placed by automatic annotation (unreviewed entries).

Sub-pathway: sulfite from sulfate
Step 1 of 3: sulfate adenylyltransferase (EC 2.7.7.4); adenylyl-sulfate kinase (EC 2.7.1.25). Genes: MET3 (SCHPADRAFT_923513, A0A0H2ST47)
  sulfate + ATP + H(+) = adenosine 5'-phosphosulfate + diphosphate [RHEA:18133]
  adenosine 5'-phosphosulfate + ATP = 3'-phosphoadenylyl sulfate + ADP + H(+) [RHEA:24152]
Step 2 of 3: adenylyl-sulfate kinase (EC 2.7.1.25). Genes: SCHPADRAFT_908095 (A0A0H2RB60)
  adenosine 5'-phosphosulfate + ATP = 3'-phosphoadenylyl sulfate + ADP + H(+) [RHEA:24152]

Pathway: hydrogen sulfide biosynthesis (sulfur metabolism) in Schizopora paradoxa.
